L-proline biosynthesis in Pseudomonas meliae

Class: Amino-acid biosynthesis. Proteins placed by automatic annotation (unreviewed entries).

Sub-pathway: L-glutamate 5-semialdehyde from L-glutamate
Step 1 of 2: glutamate 5-kinase (EC 2.7.2.11). Genes: proB (ALO64_01185, A0A0N8S3P8)
  L-glutamate + ATP = L-glutamyl 5-phosphate + ADP [RHEA:14877]
Step 2 of 2: glutamate-5-semialdehyde dehydrogenase (EC 1.2.1.41). Genes: proA (ALO64_03271, A0A0P9YYR0)
  L-glutamate 5-semialdehyde + phosphate + NADP(+) = L-glutamyl 5-phosphate + NADPH + H(+) [RHEA:19541]

Sub-pathway: L-proline from L-glutamate 5-semialdehyde
Step 1 of 1: pyrroline-5-carboxylate reductase (EC 1.5.1.2). Genes: proC (ALO64_00883, A0A0P9UQY6)
  L-proline + NADP(+) = (S)-1-pyrroline-5-carboxylate + NADPH + 2 H(+) [RHEA:14109]
  L-proline + NAD(+) = (S)-1-pyrroline-5-carboxylate + NADH + 2 H(+) [RHEA:14105]
